Amino sugar and nucleotide sugar metabolism - Cytobacillus gottheilii
KEGG pathway cgot00520
Organism: Cytobacillus gottheilii (Prokaryotes > Bacteria > Bacilli > Cytobacillus)
The steps and any description are KEGG's general ones. This genome's genes are matched to them by orthology.
Only part of this genome's gene assignments is listed here.
Class: Metabolism > Glycan biosynthesis and metabolism

## UDP-MurNAc biosynthesis, Fru-6P => UDP-MurNAc (module M00995, complete in this genome)
(1) D-Fructose 6-phosphate => D-Glucosamine 6-phosphate. L-Glutamine + D-Fructose 6-phosphate <=> L-Glutamate + D-Glucosamine 6-phosphate (R00768, EC 2.6.1.16). Catalysed by glutamine---fructose-6-phosphate transaminase (isomerizing): glmS (J1899_01095).
(2) D-Glucosamine 6-phosphate <=> alpha-D-Glucosamine 1-phosphate. alpha-D-Glucosamine 1-phosphate <=> D-Glucosamine 6-phosphate (R02060, EC 5.4.2.10). Catalysed by phosphoglucosamine mutase: J1899_01085.
(3) alpha-D-Glucosamine 1-phosphate => N-Acetyl-alpha-D-glucosamine 1-phosphate. Acetyl-CoA + alpha-D-Glucosamine 1-phosphate <=> CoA + N-Acetyl-alpha-D-glucosamine 1-phosphate (R05332, EC 2.3.1.157). Catalysed by bifunctional UDP-N-acetylglucosamine pyrophosphorylase / glucosamine-1-phosphate N-acetyltransferase: glmU (J1899_00305).
(4) N-Acetyl-alpha-D-glucosamine 1-phosphate => UDP-N-acetyl-alpha-D-glucosamine. UTP + N-Acetyl-alpha-D-glucosamine 1-phosphate <=> Diphosphate + UDP-N-acetyl-alpha-D-glucosamine (R00416, EC 2.7.7.23). Catalysed by bifunctional UDP-N-acetylglucosamine pyrophosphorylase / glucosamine-1-phosphate N-acetyltransferase: glmU.
(5) UDP-N-acetyl-alpha-D-glucosamine => UDP-N-acetyl-3-(1-carboxyvinyl)-D-glucosamine. Phosphoenolpyruvate + UDP-N-acetyl-alpha-D-glucosamine <=> UDP-N-acetyl-3-(1-carboxyvinyl)-D-glucosamine + Orthophosphate (R00660, EC 2.5.1.7). Catalysed by UDP-N-acetylglucosamine 1-carboxyvinyltransferase: murA (J1899_20860), J1899_21035.
(6) UDP-N-acetyl-3-(1-carboxyvinyl)-D-glucosamine => UDP-N-acetylmuramate. UDP-N-acetylmuramate + NAD+ <=> UDP-N-acetyl-3-(1-carboxyvinyl)-D-glucosamine + NADH + H+ (R03191, EC 1.3.1.98). Catalysed by UDP-N-acetylmuramate dehydrogenase: murB (J1899_09180). Alternatively: UDP-N-acetylmuramate + NADP+ <=> UDP-N-acetyl-3-(1-carboxyvinyl)-D-glucosamine + NADPH + H+ (R03192, EC 1.3.1.98). Catalysed by UDP-N-acetylmuramate dehydrogenase: murB.

## UDP-Glc biosynthesis, Glc => UDP-Glc (module M00549, complete in this genome)
(1) alpha-D-Glucose => alpha-D-Glucose 6-phosphate. ATP + alpha-D-Glucose <=> ADP + alpha-D-Glucose 6-phosphate (R01786, EC 2.7.1.2). Catalysed by glucokinase: J1899_15090.
(2) alpha-D-Glucose 6-phosphate <=> D-Glucose 1-phosphate. D-Glucose 1-phosphate <=> alpha-D-Glucose 6-phosphate (R00959, EC 5.4.2.2). Catalysed by phosphoglucomutase: J1899_06635.
(3) D-Glucose 1-phosphate <=> UDP-glucose. UTP + D-Glucose 1-phosphate <=> Diphosphate + UDP-glucose (R00289, EC 2.7.7.9). Catalysed by UTP--glucose-1-phosphate uridylyltransferase: galU (J1899_08245), galU (J1899_20500).

## Further reactions
UDP-glucose => UDP-glucuronate. UDP-glucose + H2O + 2 NAD+ <=> UDP-glucuronate + 2 NADH + 2 H+ (R00286, EC 1.1.1.22). Catalysed by UDPglucose 6-dehydrogenase: J1899_03360, J1899_20475.
UDP-glucose <=> UDP-alpha-D-galactose (R00291, EC 5.1.3.2). Catalysed by UDP-glucose 4-epimerase: galE (J1899_21945).
D-Glucosamine 6-phosphate => D-Fructose 6-phosphate. D-Glucosamine 6-phosphate + H2O <=> D-Fructose 6-phosphate + Ammonia (R00765, EC 3.5.99.6). Catalysed by glucosamine-6-phosphate deaminase: nagB (J1899_21435).
UDP-N-acetyl-alpha-D-glucosamine <=> UDP-N-acetyl-D-mannosamine (R00420, EC 5.1.3.14). Catalysed by UDP-N-acetylglucosamine 2-epimerase (non-hydrolysing): wecB (J1899_11190), wecB (J1899_20925).
N-Acetyl-D-mannosamine 6-phosphate <=> N-Acetyl-D-glucosamine 6-phosphate. N-Acetyl-D-glucosamine 6-phosphate <=> N-Acetyl-D-mannosamine 6-phosphate (R02087, EC 5.1.3.9). Catalysed by N-acylglucosamine-6-phosphate 2-epimerase: J1899_04595.
N-Acetyl-D-glucosamine 6-phosphate => D-Glucosamine 6-phosphate. N-Acetyl-D-glucosamine 6-phosphate + H2O <=> D-Glucosamine 6-phosphate + Acetate (R02059, EC 3.5.1.25). Catalysed by N-acetylglucosamine-6-phosphate deacetylase: nagA (J1899_21440).
N-Acetyl-D-glucosamine => N-Acetyl-D-glucosamine 6-phosphate. Protein N(pi)-phospho-L-histidine + N-Acetyl-D-glucosamine <=> Protein histidine + N-Acetyl-D-glucosamine 6-phosphate (R05199, EC 2.7.1.193). Catalysed by N-acetylglucosamine PTS system EIICBA or EIICB component: J1899_21445.
Chitobiose => N-Acetyl-D-glucosamine. Chitobiose + H2O <=> 2 N-Acetyl-D-glucosamine (R00022, EC 3.2.1.52). Catalysed by beta-N-acetylhexosaminidase: J1899_03270.
N-Acetylmuramic acid 6-phosphate <=> N-Acetyl-D-glucosamine 6-phosphate. (R)-Lactate + N-Acetyl-D-glucosamine 6-phosphate <=> N-Acetylmuramic acid 6-phosphate + H2O (R08555, EC 4.2.1.126). Catalysed by N-acetylmuramic acid 6-phosphate etherase: murQ (J1899_20725).
alpha-D-Glucose 6-phosphate <=> beta-D-Fructose 6-phosphate (R02740, EC 5.3.1.9). Catalysed by glucose-6-phosphate isomerase: J1899_18010.
alpha-D-Glucose 6-phosphate <=> D-Fructose 6-phosphate (R13199, EC 5.3.1.9). Catalysed by glucose-6-phosphate isomerase: J1899_18010.
D-Glucose 1-phosphate <=> ADP-glucose. ATP + D-Glucose 1-phosphate <=> Diphosphate + ADP-glucose (R00948, EC 2.7.7.27). Catalysed by glucose-1-phosphate adenylyltransferase: J1899_17690, J1899_17695.
Arabinan => L-Arabinose. Arabinan + H2O <=> Arabinan + L-Arabinose (R01762, EC 3.2.1.55). Catalysed by alpha-L-arabinofuranosidase: J1899_10925.
D-Glucose => alpha-D-Glucose 6-phosphate. Protein N(pi)-phospho-L-histidine + D-Glucose <=> Protein histidine + alpha-D-Glucose 6-phosphate (R02738, EC 2.7.1.199). Catalysed by maltose/glucose PTS system EIICB component: J1899_04580, J1899_21840; glucose PTS system EIICBA or EIICB component: J1899_02595.

## Modules complete in this genome
UDP-Glc biosynthesis, Glc => UDP-Glc (M00549)
UDP-GlcNAc biosynthesis, prokaryotes, Fru-6P => UDP-GlcNAc (M00909)
UDP-MurNAc biosynthesis, Fru-6P => UDP-MurNAc (M00995)
